L-threonine degradation via oxydo-reductase pathway in Paraburkholderia ribeironis

Class: Amino-acid degradation. Proteins placed by automatic annotation (unreviewed entries).

Sub-pathway: glycine from L-threonine
Step 1 of 2: L-threonine 3-dehydrogenase (EC 1.1.1.103). Genes: tdh (BN2475_530014, A0A1N7SCH9)
  L-threonine + NAD(+) = (2S)-2-amino-3-oxobutanoate + NADH + H(+) [RHEA:13161]
Step 2 of 2: glycine C-acetyltransferase (EC 2.3.1.29). Genes: kbl (BN2475_530013, A0A1N7SCG4)
  glycine + acetyl-CoA = (2S)-2-amino-3-oxobutanoate + CoA [RHEA:20736]
